A KEGG organism pathway
Organism: Kineobactrum salinum (Prokaryotes > Bacteria > other Gammaproteobacteria > Kineobactrum)
The steps and any description are KEGG's general ones. This genome's genes are matched to them by orthology.

Reactions
  3-Oxo-OPC8-CoA => OPC6-CoA. OPC6-CoA + Acetyl-CoA <=> CoA + 3-Oxo-OPC8-CoA (R07891, EC 2.3.1.16). Catalysed by acetyl-CoA acyltransferase: fadA (G3T16_07195).
  3-Oxo-OPC6-CoA => OPC4-CoA. OPC4-CoA + Acetyl-CoA <=> CoA + 3-Oxo-OPC6-CoA (R07895, EC 2.3.1.16). Catalysed by acetyl-CoA acyltransferase: fadA.
  3-Oxo-OPC4-CoA => (+)-7-Isojasmonic acid CoA. (+)-7-Isojasmonic acid CoA + Acetyl-CoA <=> CoA + 3-Oxo-OPC4-CoA (R07899, EC 2.3.1.16). Catalysed by acetyl-CoA acyltransferase: fadA.
  Phosphatidylcholine => (9Z,12Z,15Z)-Octadecatrienoic acid. Phosphatidylcholine + H2O <=> 1-Acyl-sn-glycero-3-phosphocholine + (9Z,12Z,15Z)-Octadecatrienoic acid (R07859, EC 3.1.1.4). Catalysed by phospholipase A1/A2: G3T16_02705; TAG lipase / steryl ester hydrolase / phospholipase A2 / LPA acyltransferase: G3T16_16440.
  Phosphatidylcholine => (9Z,12Z,15Z)-Octadecatrienoic acid. Phosphatidylcholine + H2O <=> 2-Acyl-sn-glycero-3-phosphocholine + (9Z,12Z,15Z)-Octadecatrienoic acid (R07860, EC 3.1.1.32). Catalysed by phospholipase A1/A2: G3T16_02705.

The pathway described above: alpha-Linolenic acid metabolism - Kineobactrum salinum
KEGG pathway kim00592
Class: Metabolism > Lipid metabolism
